A KEGG organism pathway
Organism: Alternaria dauci (Eukaryotes > Fungi > Ascomycetes > Dothideomycetes)
Derived from the reference map by orthology, which does not show that the pathway is active here.

Reaction sequence 1 (genes listed for only part of it):
1) D-Glucose 1-phosphate => UDP-glucose. UTP + D-Glucose 1-phosphate <=> Diphosphate + UDP-glucose (R00289, EC 2.7.7.9). Catalysed by UTP--glucose-1-phosphate uridylyltransferase: ACET3X_002449 (96082771).
2) UDP-glucose => Amylose. UDP-glucose + Amylose <=> UDP + Amylose (R00292, EC 2.4.1.11). Catalysed by glycogen synthase: ACET3X_003107 (96083429); glycogenin: ACET3X_004145 (96084467).
3) From the substrate of step 1: D-Glucose 1-phosphate => ADP-glucose. Reaction R00948. No gene is listed for this step.
4) ADP-glucose => Amylose. Reaction R02421. No gene is listed for this step.
5) Amylose <=> Starch (R02110, EC 2.4.1.18). Catalysed by 1,4-alpha-glucan branching enzyme: ACET3X_006033 (96086355).

Reaction sequence 2:
1) Starch => D-Glucose 1-phosphate. Starch + Orthophosphate <=> Amylose + D-Glucose 1-phosphate (R02111, EC 2.4.1.1). Catalysed by glycogen phosphorylase: ACET3X_006174 (96086496); glycogen debranching enzyme: ACET3X_008379 (96088701).
2) D-Glucose 1-phosphate <=> D-Glucose 6-phosphate (R08639, EC 5.4.2.2). Catalysed by phosphoglucomutase: ACET3X_000021 (96080343), ACET3X_007386 (96087708).

Further reactions:
* D-Glucose => D-Glucose 6-phosphate. ATP + D-Glucose <=> ADP + D-Glucose 6-phosphate (R00299, EC 2.7.1.1). Catalysed by hexokinase: ACET3X_000498 (96080820), ACET3X_001218 (96081540), ACET3X_003196 (96083518), ACET3X_009337 (96089659).
* alpha,alpha-Trehalose => D-Glucose. alpha,alpha-Trehalose + H2O <=> 2 D-Glucose (R00010, EC 3.2.1.28). Catalysed by alpha,alpha-trehalase: ACET3X_001041 (96081363), ACET3X_009219 (96089541); alpha,alpha-trehalase: ACET3X_000254 (96080576).
* D-Glucose 6-phosphate <=> D-Fructose 6-phosphate (R00771, EC 5.3.1.9). Catalysed by glucose-6-phosphate isomerase: ACET3X_001046 (96081368).
* UDP-glucose + D-Glucose 6-phosphate => alpha,alpha'-Trehalose 6-phosphate. UDP-glucose + alpha-D-Glucose 6-phosphate <=> UDP + alpha,alpha'-Trehalose 6-phosphate (R02737, EC 2.4.1.15). Catalysed by trehalose 6-phosphate synthase/phosphatase: ACET3X_007582 (96087904).
* alpha,alpha'-Trehalose 6-phosphate => alpha,alpha-Trehalose. alpha,alpha'-Trehalose 6-phosphate + H2O <=> alpha,alpha-Trehalose + Orthophosphate (R02778, EC 3.1.3.12). Catalysed by trehalose 6-phosphate synthase/phosphatase: ACET3X_007582.
* Cellulose => Cellobiose. Cellulose + H2O <=> Cellulose + Cellobiose (R02886, EC 3.2.1.91). Catalysed by cellulose 1,4-beta-cellobiosidase: ACET3X_002628 (96082950), ACET3X_003518 (96083840); cellulose 1,4-beta-cellobiosidase: ACET3X_003728 (96084050), ACET3X_005640 (96085962), ACET3X_008430 (96088752).
* Cellobiose => D-Glucose. Cellobiose + H2O <=> 2 D-Glucose (R00306, EC 3.2.1.21). Catalysed by beta-glucosidase: ACET3X_007119 (96087441); beta-glucosidase: ACET3X_000330 (96080652), ACET3X_002194 (96082516), ACET3X_003416 (96083738), ACET3X_004559 (96084881), ACET3X_004568 (96084890), ACET3X_005183 (96085505), ACET3X_005361 (96085683), ACET3X_006581 (96086903), ACET3X_007244 (96087566), ACET3X_007540 (96087862), ACET3X_008385 (96088707), ACET3X_008698 (96089020), ACET3X_008889 (96089211), ACET3X_009104 (96089426).
* Cellulose => Cellodextrin. Cellulose + H2O <=> Cellulose + Cellodextrin (R11307, EC 3.2.1.4). Catalysed by endoglucanase: ACET3X_000102 (96080424), ACET3X_003918 (96084240), ACET3X_005077 (96085399), ACET3X_005337 (96085659); cellulase: ACET3X_006242 (96086564).
* Cellodextrin => Cellobiose + D-Glucose. Cellodextrin + (n-2) H2O <=> (n-2) D-Glucose + Cellobiose (R02887, EC 3.2.1.21). Catalysed by beta-glucosidase: ACET3X_007119; beta-glucosidase: ACET3X_000330, ACET3X_002194, ACET3X_003416, ACET3X_004559, ACET3X_004568, ACET3X_005183, ACET3X_005361, ACET3X_006581, ACET3X_007244, ACET3X_007540, ACET3X_008385, ACET3X_008698, ACET3X_008889, ACET3X_009104.
* Cellodextrin <=> Cellobiose (R11308, EC 3.2.1.4, 3.2.1.91). Catalysed by endoglucanase: ACET3X_000102, ACET3X_003918, ACET3X_005077, ACET3X_005337; cellulose 1,4-beta-cellobiosidase: ACET3X_002628, ACET3X_003518; cellulase: ACET3X_006242; cellulose 1,4-beta-cellobiosidase: ACET3X_003728, ACET3X_005640, ACET3X_008430.
* ADP-glucose => D-Glucose 1-phosphate. ADP-glucose + H2O <=> AMP + D-Glucose 1-phosphate (R00951, EC 3.6.1.21). Catalysed by ADP-sugar diphosphatase: ACET3X_003877 (96084199), ACET3X_005175 (96085497).
* Starch => D-Glucose. Starch + H2O <=> D-Glucose + Starch (R01790, EC 3.2.1.3). Catalysed by glucoamylase: ACET3X_002770 (96083092).
* Starch <=> Dextrin + Maltose (R02112, EC 3.2.1.1). Catalysed by alpha-amylase: ACET3X_001387 (96081709), ACET3X_006119 (96086441).
* Maltose => D-Glucose. Maltose + H2O <=> 2 D-Glucose (R00028, EC 3.2.1.20). Catalysed by alpha-glucosidase: ACET3X_002874 (96083196), ACET3X_003575 (96083897), ACET3X_004659 (96084981), ACET3X_006844 (96087166).
* Dextrin => D-Glucose. Dextrin + H2O <=> D-Glucose + Dextrin (R01791, EC 3.2.1.10, 3.2.1.3). Catalysed by glucoamylase: ACET3X_002770; oligo-1,6-glucosidase: ACET3X_000179 (96080501), ACET3X_008160 (96088482).
* Maltodextrin => Maltose. Maltodextrin + H2O <=> Maltose (R11262, EC 3.2.1.1). Catalysed by alpha-amylase: ACET3X_001387, ACET3X_006119.
* Sucrose => D-Glucose + D-Fructose. Sucrose + H2O <=> D-Fructose + D-Glucose (R00801, EC 3.2.1.10, 3.2.1.20, 3.2.1.26). Catalysed by oligo-1,6-glucosidase: ACET3X_000179, ACET3X_008160; alpha-glucosidase: ACET3X_002874, ACET3X_003575, ACET3X_004659, ACET3X_006844; beta-fructofuranosidase: ACET3X_000711 (96081033), ACET3X_003474 (96083796), ACET3X_006165 (96086487).
* D-Fructose => D-Fructose 6-phosphate. ATP + D-Fructose <=> ADP + D-Fructose 6-phosphate (R00760, EC 2.7.1.1). Catalysed by hexokinase: ACET3X_000498, ACET3X_001218, ACET3X_003196, ACET3X_009337.
* Sucrose 6-phosphate => D-Fructose + D-Glucose 6-phosphate. Sucrose 6-phosphate + H2O <=> D-Fructose + D-Glucose 6-phosphate (R03921, EC 3.2.1.26). Catalysed by beta-fructofuranosidase: ACET3X_000711, ACET3X_003474, ACET3X_006165.
* Isomaltose => D-Glucose. Isomaltose + H2O <=> alpha-D-Glucose + D-Glucose (R01718, EC 3.2.1.10). Catalysed by oligo-1,6-glucosidase: ACET3X_000179, ACET3X_008160.
* UDP-glucose => 1,3-beta-D-Glucan. UDP-glucose + 1,3-beta-D-Glucan <=> UDP + 1,3-beta-D-Glucan (R03118, EC 2.4.1.34). Catalysed by 1,3-beta-glucan synthase: ACET3X_000723 (96081045).
* 1,3-beta-D-Glucan => D-Glucose. 1,3-beta-D-Glucan + H2O <=> D-Glucose + 1,3-beta-D-Glucan (R00308, EC 3.2.1.39, 3.2.1.58). Catalysed by glucan endo-1,3-beta-D-glucosidase: ACET3X_002518 (96082840), ACET3X_005160 (96085482), ACET3X_006332 (96086654), ACET3X_006352 (96086674), ACET3X_009570 (96089892); glucan 1,3-beta-glucosidase: ACET3X_001152 (96081474), ACET3X_002288 (96082610), ACET3X_003540 (96083862), ACET3X_003567 (96083889), ACET3X_006026 (96086348), ACET3X_006402 (96086724), ACET3X_007156 (96087478), ACET3X_009737 (96090059).
* beta-D-Glucoside => D-Glucose. beta-D-Glucoside + H2O <=> D-Glucose + ROH (R03527, EC 3.2.1.21). Catalysed by beta-glucosidase: ACET3X_007119; beta-glucosidase: ACET3X_000330, ACET3X_002194, ACET3X_003416, ACET3X_004559, ACET3X_004568, ACET3X_005183, ACET3X_005361, ACET3X_006581, ACET3X_007244, ACET3X_007540, ACET3X_008385, ACET3X_008698, ACET3X_008889, ACET3X_009104.

Other genes on the map:
* ACET3X_008370 (96088692): trehalose 6-phosphate synthase complex regulatory subunit [K22337]

This pathway is Starch and sucrose metabolism - Alternaria dauci.
KEGG pathway adac00500
Class: Metabolism > Carbohydrate metabolism

Modules complete in this genome:
* Glycogen degradation, glycogen => glucose-6P (M00855)
* Glycogen biosynthesis, glucose-1P => glycogen/starch (M00854)
